# Them6
Organism: Rattus norvegicus (translated from human by orthology)
Evidence: text mining, prediction, high-throughput screens or automatic expansion of pathway diagrams; not curated as such by hand
Identifier: Q5XIE1
Protein name: Protein THEM6

Text-mined or predicted regulation:
1. Transcription factors without a cited paper, each regulates transcription of Them6: A0A8I5ZMQ8, Tfap2c [ENCODE-proximal, PAZAR, DoRothEA confidence D]; A6KC47, E2f4, Egr1, Ets1, Foxa1, Foxp1, Mitf [PAZAR, DoRothEA confidence D]; E2f6, Tfap2a [ENCODE-proximal]